Pathway: Naphthalene degradation - Lichenicola cladoniae
KEGG pathway lck00626
Organism: Lichenicola cladoniae (Prokaryotes > Bacteria > Alphaproteobacteria > Lichenicola)
Derived from the reference map by orthology, which does not show that the pathway is active here.
Class: Metabolism > Xenobiotics biodegradation and metabolism

## Reactions
- 1-Hydroxymethylnaphthalene => 1-Naphthaldehyde. 1-Hydroxymethylnaphthalene + NAD+ <=> 1-Naphthaldehyde + NADH + H+ (R06917, EC 1.1.1.1). Catalysed by S-(hydroxymethyl)glutathione dehydrogenase / alcohol dehydrogenase: HN018_17740; alcohol dehydrogenase, propanol-preferring: HN018_18250, HN018_25320, adhP (HN018_25405).
- (2-Naphthyl)methanol => 2-Naphthaldehyde. (2-Naphthyl)methanol + NAD+ <=> 2-Naphthaldehyde + NADH + H+ (R06927, EC 1.1.1.1). Catalysed by S-(hydroxymethyl)glutathione dehydrogenase / alcohol dehydrogenase: HN018_17740; alcohol dehydrogenase, propanol-preferring: HN018_18250, HN018_25320, adhP.
